A KEGG organism pathway
Organism: Acinetobacter lwoffii (Prokaryotes > Bacteria > other Gammaproteobacteria > Acinetobacter)
Derived from the reference map by orthology, which does not show that the pathway is active here.

Reactions:
* 3-Hydroxyanthranilate => Cinnavalininate. 2 3-Hydroxyanthranilate + 4 Oxygen <=> Cinnavalininate + 2 Superoxide + 2 Hydrogen peroxide + 2 H+ (R02670, EC 1.11.1.6). Catalysed by catalase: FOB21_11790, katE (FOB21_13935), FOB21_10365.
* Indole-3-acetaldehyde => Indole-3-acetate. Indole-3-acetaldehyde + NAD+ + H2O <=> Indole-3-acetate + NADH + H+ (R02678, EC 1.2.1.3). Catalysed by aldehyde dehydrogenase (NAD+): FOB21_03025.
* (Indol-3-yl)acetamide => Indole-3-acetate. (Indol-3-yl)acetamide + H2O <=> Indole-3-acetate + Ammonia (R03096, EC 3.5.1.4). Catalysed by amidase: FOB21_01170.
* 2-Oxoadipate => Glutaryl-CoA. 2-Oxoadipate + CoA + NAD+ <=> Glutaryl-CoA + CO2 + NADH + H+ (R01933, EC 1.2.1.-). Catalysed by dihydrolipoyl dehydrogenase: lpdA (FOB21_14455), FOB21_07105; 2-oxoglutarate dehydrogenase E2 component (dihydrolipoamide succinyltransferase): odhB (FOB21_14450).
* Glutaryl-CoA => Crotonoyl-CoA. Glutaryl-CoA + Electron-transferring flavoprotein <=> Crotonoyl-CoA + Reduced electron-transferring flavoprotein + CO2 (R02488, EC 1.3.8.6). Catalysed by glutaryl-CoA dehydrogenase: FOB21_01575.
* Crotonoyl-CoA => (S)-3-Hydroxybutanoyl-CoA. (S)-3-Hydroxybutanoyl-CoA <=> Crotonoyl-CoA + H2O (R03026, EC 4.2.1.17). Catalysed by enoyl-CoA hydratase: FOB21_13050, FOB21_01425, FOB21_01535; 3-hydroxyacyl-CoA dehydrogenase / enoyl-CoA hydratase / 3-hydroxybutyryl-CoA epimerase: FOB21_06610; 3-hydroxyacyl-CoA dehydrogenase / enoyl-CoA hydratase / 3-hydroxybutyryl-CoA epimerase / enoyl-CoA isomerase: fadB (FOB21_11125).
* (S)-3-Hydroxybutanoyl-CoA => Acetoacetyl-CoA. (S)-3-Hydroxybutanoyl-CoA + NAD+ <=> Acetoacetyl-CoA + NADH + H+ (R01975, EC 1.1.1.35). Catalysed by 3-hydroxyacyl-CoA dehydrogenase / enoyl-CoA hydratase / 3-hydroxybutyryl-CoA epimerase: FOB21_06610; 3-hydroxyacyl-CoA dehydrogenase / enoyl-CoA hydratase / 3-hydroxybutyryl-CoA epimerase / enoyl-CoA isomerase: fadB.
* Acetoacetyl-CoA => Acetyl-CoA. 2 Acetyl-CoA <=> CoA + Acetoacetyl-CoA (R00238, EC 2.3.1.9). Catalysed by acetyl-CoA C-acetyltransferase: FOB21_01990, FOB21_06570, FOB21_06605, FOB21_02925.
* 5-Hydroxyindoleacetaldehyde => 5-Hydroxyindoleacetate. 5-Hydroxyindoleacetaldehyde + NAD+ + H2O <=> 5-Hydroxyindoleacetate + H+ + NADH (R04903, EC 1.2.1.3). Catalysed by aldehyde dehydrogenase (NAD+): FOB21_03025.

Name of this pathway: Tryptophan metabolism - Acinetobacter lwoffii
KEGG pathway alw00380
Class: Metabolism > Amino acid metabolism
